Organism: Bradyrhizobium jicamae. Proteins placed by automatic annotation (unreviewed entries).

Sub-pathway: formate from pyruvate
Step 1 of 1: formate C-acetyltransferase (EC 2.3.1.54). Genes: CQ12_29185 (A0A0R3M0D1)
  formate + acetyl-CoA = pyruvate + CoA [RHEA:11844]

Pathway: pyruvate fermentation (fermentation) in Bradyrhizobium jicamae.
